# Pentose and glucuronate interconversions - Alkalimarinus alittae
KEGG pathway alkm00040
Organism: Alkalimarinus alittae (Prokaryotes > Bacteria > other Gammaproteobacteria > Alkalimarinus)
Derived from the reference map by orthology, which does not show that the pathway is active here.
Class: Metabolism > Carbohydrate metabolism

Reactions:
  UDP-glucose <=> UDP-glucuronate. UDP-glucose + H2O + 2 NAD+ <=> UDP-glucuronate + 2 NADH + 2 H+ (R00286, EC 1.1.1.22). Catalysed by UDPglucose 6-dehydrogenase: NKI27_07570.
  D-Glucose 1-phosphate => UDP-glucose. UTP + D-Glucose 1-phosphate <=> Diphosphate + UDP-glucose (R00289, EC 2.7.7.9). Catalysed by UTP--glucose-1-phosphate uridylyltransferase: galU (NKI27_07940).
  D-Ribulose 5-phosphate <=> D-Xylulose 5-phosphate (R01529, EC 5.1.3.1). Catalysed by ribulose-phosphate 3-epimerase: rpe (NKI27_02660).
